Organism: Zea mays
Source: MapMan bin assignment (MapMan store resource 537)

Receptor protein (1):
LOC100281196

Receptor protein (1):
LOC100285744

MapMan bin: Phytohormone action > salicylic acid > perception and signal transduction
Identifier: 11.8.2
Parent bin: Phytohormone action > salicylic acid
Child terms with annotated genes: Phytohormone action > salicylic acid > perception and signal transduction > receptor protein (NPR3/4) (1); Phytohormone action > salicylic acid > perception and signal transduction > receptor protein (NPR1) (1)
